# Cell division > cell cycle organisation > cell cycle control > CYCLIN-dependent protein kinase complex > catalytic component CDKE

Organism: Arabidopsis thaliana
Source: MapMan bin assignment (MapMan store resource 532)

Genes assigned to this bin (1):
- CDKE;1 (cyclin-dependent kinase E;1)

Identifier: 13.2.1.2.5
Parent bin: Cell division > cell cycle organisation > cell cycle control > CYCLIN-dependent protein kinase complex
